One subsystem of AGORA2 Prevotella veroralis F0319, a genome-scale metabolic model of Prevotella veroralis F0319, version 2.01: 3 reactions and 4 genes.
Reactions are grouped by the subsystem they have in other AGORA2 strains.

1. NADPH protein-disulfide oxidoreductase
   NADP+ + Protein dithiol <=> H+ + NADPH + Protein disulfide  (cytoplasm)
   Genes: HMPREF0973_RS08445

2. triphosphoribosyl-dephospho-CoA synthase
   ATP + Dephospho-CoA + H+ <=> Adenine + 2-(5-triphosphoribosyl)-3-dephospho-CoA  (cytoplasm)
   Genes: WP_004383122.1 or HMPREF0973_RS05730

3. Peptide-methionine thioredoxin-disulfide S-oxidoreductase
   H2O + Peptide-L-methionine + Oxidized thioredoxin <=> Peptide-L-methionine (R)-S-oxide + Reduced thioredoxin  (cytoplasm)
   Genes: HMPREF0973_RS00690

Genes: HMPREF0973_RS08445, WP_004383122.1, HMPREF0973_RS05730, HMPREF0973_RS00690

Subsystem: Others